Pathway: Lysine biosynthesis - Paenibacillus hexagrammi
KEGG pathway phex00300
Organism: Paenibacillus hexagrammi (Prokaryotes > Bacteria > Bacilli > Paenibacillus)
Derived from the reference map by orthology, which does not show that the pathway is active here.
Only part of this genome's gene assignments is listed here.
Class: Metabolism > Amino acid metabolism

## Lysine biosynthesis, acetyl-DAP pathway, aspartate => lysine (module M00525, partly present)
(1) L-Aspartate => 4-Phospho-L-aspartate. ATP + L-Aspartate <=> ADP + 4-Phospho-L-aspartate (R00480, EC 2.7.2.4). Catalysed by aspartate kinase: dapG (L0M14_09960), L0M14_15455.
(2) 4-Phospho-L-aspartate => L-Aspartate 4-semialdehyde. Reaction R02291.
(3) L-Aspartate 4-semialdehyde => (2S,4S)-4-Hydroxy-2,3,4,5-tetrahydrodipicolinate. L-Aspartate 4-semialdehyde + Pyruvate <=> (2S,4S)-4-Hydroxy-2,3,4,5-tetrahydrodipicolinate + H2O (R10147, EC 4.3.3.7). Catalysed by 4-hydroxy-tetrahydrodipicolinate synthase: dapA (L0M14_08590), dapA (L0M14_09965), L0M14_11350.
(4) (2S,4S)-4-Hydroxy-2,3,4,5-tetrahydrodipicolinate => 2,3,4,5-Tetrahydrodipicolinate. 2,3,4,5-Tetrahydrodipicolinate + NAD+ + H2O <=> (2S,4S)-4-Hydroxy-2,3,4,5-tetrahydrodipicolinate + NADH + H+ (R04198, EC 1.17.1.8). Catalysed by 4-hydroxy-tetrahydrodipicolinate reductase: dapB (L0M14_14515). Alternatively: 2,3,4,5-Tetrahydrodipicolinate + NADP+ + H2O <=> (2S,4S)-4-Hydroxy-2,3,4,5-tetrahydrodipicolinate + NADPH + H+ (R04199, EC 1.17.1.8). Catalysed by 4-hydroxy-tetrahydrodipicolinate reductase: dapB.
(5) 2,3,4,5-Tetrahydrodipicolinate => N-Acetyl-L-2-amino-6-oxopimelate. 2,3,4,5-Tetrahydrodipicolinate + Acetyl-CoA + H2O <=> N-Acetyl-L-2-amino-6-oxopimelate + CoA (R04364, EC 2.3.1.89). Catalysed by tetrahydrodipicolinate N-acetyltransferase: dapD (L0M14_08520).
(6) N-Acetyl-L-2-amino-6-oxopimelate => N6-Acetyl-LL-2,6-diaminoheptanedioate. Reaction R04467.
(7) N6-Acetyl-LL-2,6-diaminoheptanedioate <=> LL-2,6-Diaminoheptanedioate. N6-Acetyl-LL-2,6-diaminoheptanedioate + H2O <=> Acetate + LL-2,6-Diaminoheptanedioate (R02733, EC 3.5.1.47). Catalysed by N-acetyldiaminopimelate deacetylase: L0M14_08515.
(8) LL-2,6-Diaminoheptanedioate <=> meso-2,6-Diaminoheptanedioate. Reaction R02735.
(9) meso-2,6-Diaminoheptanedioate => L-Lysine. meso-2,6-Diaminoheptanedioate <=> L-Lysine + CO2 (R00451, EC 4.1.1.20). Catalysed by diaminopimelate decarboxylase: L0M14_04755, lysA (L0M14_14985), L0M14_16045.

## Further reactions
* N-Succinyl-2-L-amino-6-oxoheptanedioate <=> N-Succinyl-LL-2,6-diaminoheptanedioate. N-Succinyl-LL-2,6-diaminoheptanedioate + 2-Oxoglutarate <=> N-Succinyl-2-L-amino-6-oxoheptanedioate + L-Glutamate (R04475, EC 2.6.1.17). Catalysed by acetylornithine/N-succinyldiaminopimelate aminotransferase: L0M14_07570, L0M14_27210.
* 2,3,4,5-Tetrahydrodipicolinate <=> LL-2,6-Diaminoheptanedioate. LL-2,6-Diaminoheptanedioate + 2-Oxoglutarate <=> 2,3,4,5-Tetrahydrodipicolinate + L-Glutamate + H2O (R07613, EC 2.6.1.83). Catalysed by LL-diaminopimelate aminotransferase: L0M14_04650.
* meso-2,6-Diaminoheptanedioate => UDP-N-acetylmuramoyl-L-alanyl-gamma-D-glutamyl-meso-2,6-diaminopimelate. ATP + UDP-N-acetylmuramoyl-L-alanyl-D-glutamate + meso-2,6-Diaminoheptanedioate <=> ADP + Orthophosphate + UDP-N-acetylmuramoyl-L-alanyl-gamma-D-glutamyl-meso-2,6-diaminopimelate (R02788, EC 6.3.2.13). Catalysed by UDP-N-acetylmuramoyl-L-alanyl-D-glutamate--2,6-diaminopimelate ligase: L0M14_08385.
* UDP-N-acetylmuramoyl-L-alanyl-gamma-D-glutamyl-meso-2,6-diaminopimelate => UDP-N-acetylmuramoyl-L-alanyl-D-glutamyl-6-carboxy-L-lysyl-D-alanyl-D-alanine. ATP + UDP-N-acetylmuramoyl-L-alanyl-gamma-D-glutamyl-meso-2,6-diaminopimelate + D-Alanyl-D-alanine <=> ADP + Orthophosphate + UDP-N-acetylmuramoyl-L-alanyl-D-glutamyl-6-carboxy-L-lysyl-D-alanyl-D-alanine (R04617, EC 6.3.2.10). Catalysed by UDP-N-acetylmuramoyl-tripeptide--D-alanyl-D-alanine ligase: L0M14_08390.
* L-Homoserine <=> L-Aspartate 4-semialdehyde. L-Homoserine + NAD+ <=> L-Aspartate 4-semialdehyde + NADH + H+ (R01773, EC 1.1.1.3). Catalysed by homoserine dehydrogenase: L0M14_11825, L0M14_19860.
* L-Homoserine <=> L-Aspartate 4-semialdehyde. L-Homoserine + NADP+ <=> L-Aspartate 4-semialdehyde + NADPH + H+ (R01775, EC 1.1.1.3). Catalysed by homoserine dehydrogenase: L0M14_11825, L0M14_19860.
